Methylation

Organism: Danio rerio
Source: Reactome R-DRE-156581; GO: methylation (GO:0032259)

Inferred computationally, by protein orthology, from the curated human pathway; names of forms and residue numbers follow that pathway's proteins.

References, PMID: 15130560, 10331075, 10898761

Parent pathway: Phase II - Conjugation of compounds

Steps, following the curated links (steps without a link are placed after those that make their inputs):

1. MAT2B:MAT2A:K+:2Mg2+ transfers Ado from ATP to L-Met
L-Met + ATP + H2O -> Pi + SAM + PPi
Compartment: cytosol
Catalyst: MAT2B:MAT2A:K+:2Mg2+, methionine adenosyltransferase activity (EC 2.5.1.6)
Where:
  L-Met = L-methionine zwitterion
  SAM = S-adenosyl-L-methionine zwitterion
  MAT2B:MAT2A:K+:2Mg2+ = complex of MAT2B, MAT2A:K+:2Mg2+
  MAT2A:K+:2Mg2+ = complex of mat2aa, K+, 2 Mg2+
References, PMID: 10644686, 10514445
Followed by: step 8, step 4, step 3

2. CYP1A2 S-demethylates 6MMP
NADPH + O2 + H+ + 6MMP -> NADP+ + 6MP + CH2O + H2O
Compartment: endoplasmic reticulum lumen
Catalyst: CYP1A2 [endoplasmic reticulum membrane], monooxygenase activity
Where:
  6MMP = 6-methylthiopurine
  6MP = purine-6-thiol
  CH2O = formaldehyde
Followed by: step 3

3. 6-mercaptopurine can be S-methylated
SAM + 6MP -> 6MMP + SAH + H+
Compartment: cytosol
Catalyst: TPMT (tpmt.1), thiopurine S-methyltransferase activity (EC 2.1.1.67)
Where:
  SAH = S-adenosyl-L-homocysteine zwitterion
References, PMID: 13981612, 15788214, 10331075, 16267626, 24734162
Followed by: step 5

4. Pyridine can be N-methylated
SAM + PY -> MP+ + SAH
Compartment: cytosol
Catalyst: NNMT (zgc:64002), pyridine N-methyltransferase activity (EC 2.1.1.87)
Where:
  PY = pyridine
  MP+ = N-methylpyridinium
References, PMID: 27570878
Followed by: step 5

5. AHCY:NAD+ tetramer hydrolyses AdoHcy
SAH + H2O -> HCYS + Ade-Rib
Compartment: cytosol
Catalyst: AHCY:NAD+ tetramer, adenosylhomocysteinase activity (EC 3.13.2.1)
Where:
  HCYS = L-homocysteine zwitterion
  Ade-Rib = adenosine
  AHCY:NAD+ tetramer = complex of 4 AHCY:NAD+
  AHCY:NAD+ = complex of NAD, AHCY
References, PMID: 12590576, 9586999
Followed by: step 6
Leads on, in another pathway, to: Remethylation of homocysteine via betaine degradation (in Sulfur amino acid metabolism); Excess homocysteine yields homolanthionine and H2S (in Degradation of cysteine and homocysteine); BHMT2 tetramer transfers CH3 group from SMM to LHCYS (in Sulfur amino acid metabolism); Homocysteine is degraded to oxobutanoate and H2S (in Degradation of cysteine and homocysteine)

6. Methionine is reformed
MTRR:MTR:MeCbl + HCYS -> L-Met + MTRR:MTR:cob(I)alamin
Compartment: cytosol
Catalyst: MTRR:MTR:MeCbl, methionine synthase activity (active unit: MTR) (EC 2.1.1.13)
Where:
  MTRR:MTR:MeCbl = complex of MTR:Zn2+:MeCbl, MTRR:FMN:FAD
  MTR:Zn2+:MeCbl = complex of MeCbl, Zn2+, MTR
  MeCbl = methylcobalamin
  MTRR:FMN:FAD = complex of FAD(3-), MTRR, FMN
  MTRR:MTR:cob(I)alamin = complex of MTR:Zn2+:cob(I)alamin, MTRR:FMN:FAD
  MTR:Zn2+:cob(I)alamin = complex of Zn2+, MTR, B12s
  B12s = cob(I)alamin(1-)
References, PMID: 8968737, 10978155
Follows, from another pathway: MTRR reduces cob(II)alamin to meCbl (in Cobalamin (Cbl) metabolism); FPGS-2 transforms 5-methyl-THF to 5-methyl-THFPG (in Metabolism of folate and pterines); MTHFR dimer reduces 5,10-methylene-THFPG to 5-methyl-THFPG (in Metabolism of folate and pterines)
Followed by: step 7
Leads on, in another pathway, to: MTR transfers CH3 group from 5-methyl-THF to cob(I)alamin (in Cobalamin (Cbl) metabolism)

7. MAT1A multimers transfer Ado from ATP to L-Met
L-Met + ATP + H2O -> Pi + SAM + PPi
Compartment: cytosol
Catalyst: MAT1A multimers, methionine adenosyltransferase activity (EC 2.5.1.6)
Where:
  MAT1A multimers = any of MAT1A:K+:2Mg2+ tetramer, MAT1A:K+:2Mg2+ dimer
  MAT1A:K+:2Mg2+ tetramer = complex of 4 MAT1A:K+:2Mg2+
  MAT1A:K+:2Mg2+ = complex of MAT1A, 2 Mg2+, K+
  MAT1A:K+:2Mg2+ dimer = complex of 2 MAT1A:K+:2Mg2+
References, PMID: 9175157, 12163696
Follows, from another pathway: Remethylation of homocysteine via betaine degradation (in Sulfur amino acid metabolism); BHMT2 tetramer transfers CH3 group from SMM to LHCYS (in Sulfur amino acid metabolism)
Followed by: step 8, step 4, step 3
Leads on, in another pathway, to: SLC25A26 exchanges cytosolic AdoMet for mitochondrial AdoHcy (in Organic cation transport); S-Adenosyl methionine <=> Decarboxylated-Adenosyl methionine + CO2 (in Metabolism of polyamines)

8. COMT transfer CH3 from AdoMet to 3,4DHBNZ
3,4DHBNZ + SAM -> SAH + 3H,4MBNZ
Compartment: cytosol
Catalyst: COMT (comta), catechol O-methyltransferase activity (EC 2.1.1.6)
Where:
  3,4DHBNZ = 3,4-dihydroxybenzoic acid
  3H,4MBNZ = 3-hydroxy-4-methoxybenzoate
References, PMID: 8968737
Followed by: step 5

9. AS3MT transfers CH3 from AdoMet to arsenite(3-)
arsenite(3-) + SAM -> methylarsonate + SAH
Compartment: cytosol
Catalyst: AS3MT, arsenite methyltransferase activity (EC 2.1.1.137)
References, PMID: 16407288

10. GSTO1 dimer reduces methylarsonate to methylarsonite
methylarsonate + 2 GSH -> GSSG + methylarsonite + H2O
Compartment: cytosol
Catalyst: GSTO1 dimer, methylarsonate reductase activity (EC 1.20.4.2)
Where:
  GSH = glutathionate(1-)
  GSSG = glutathione disulfide(2-)
  GSTO1 dimer = complex of 2 GSTO1
References, PMID: 11511179

11. AS3MT transfers CH3 from AdoMet to methylarsonite
SAM + methylarsonite -> SAH + dimethylarsinate
Compartment: cytosol
Catalyst: AS3MT, arsenite methyltransferase activity (EC 2.1.1.137)
References, PMID: 16407288

12. N6AMT1:TRMT112 transfers CH3 group from AdoMet to MMAIII
MMAIII + SAM -> DMAA + SAH
Compartment: cytosol
Catalyst: N6AMT1:TRMT112, methyltransferase activity (EC 2.1.1)
Where:
  MMAIII = methylarsonous acid
  DMAA = dimethylarsinic acid
  N6AMT1:TRMT112 = complex of hemk2, trmt112
References, PMID: 21193388, 18539146

Genes (14): ahcy, as3mt, comta, cyp1a, gsto1, hemk2, mat1a, mat2aa, mat2b, mtr, mtrr, tpmt.1, trmt112, zgc:64002